AGORA2 Micrococcus luteus NDB3Y10: Propanoate metabolism
Organism: Micrococcus luteus NDB3Y10
6 reactions and 17 genes.
Reactions are grouped by the subsystem they have in other AGORA2 strains.

reaction | equation | compartment | EC | gene rule | PMID
AACOAT: Acetoacetyl Coenzyme A:Acetate Coa-Transferase | Acetoacetate + ATP + CoA -> Acetoacetyl-CoA + AMP + Diphosphate | cytoplasm | 6.2.1.16 | Micrococcus_luteus_NDB3Y10__.RAST.CDS.1012 or (unknown gene and (Micrococcus_luteus_NDB3Y10__.RAST.CDS.1715 or Micrococcus_luteus_NDB3Y10__.RAST.CDS.1498 or Micrococcus_luteus_NDB3Y10__.RAST.CDS.435 or Micrococcus_luteus_NDB3Y10__.RAST.CDS.1720 or Micrococcus_luteus_NDB3Y10__.RAST.CDS.994 or Micrococcus_luteus_NDB3Y10__.RAST.CDS.1012 or Micrococcus_luteus_NDB3Y10__.RAST.CDS.708 or Micrococcus_luteus_NDB3Y10__.RAST.CDS.1196 or Micrococcus_luteus_NDB3Y10__.RAST.CDS.693 or Micrococcus_luteus_NDB3Y10__.RAST.CDS.2368)) | -
ACCOAL: Acetate Coenzyme A Ligase (ADP-Forming) | ATP + CoA + Propionate -> ADP + phosphate + Propanoyl-CoA | cytoplasm | 6.2.1.13 | (Micrococcus_luteus_NDB3Y10__.RAST.CDS.1113 or Micrococcus_luteus_NDB3Y10__.RAST.CDS.2270 or Micrococcus_luteus_NDB3Y10__.RAST.CDS.2178 or Micrococcus_luteus_NDB3Y10__.RAST.CDS.2392) and unknown gene | -
MCITS: 2-Methylcitrate Synthase | H2O + Oxaloacetate + Propanoyl-CoA -> 2-methylcitrate(3-) + CoA + H+ | cytoplasm | 2.3.3.5 | Micrococcus_luteus_NDB3Y10__.RAST.CDS.2396 | -
MCITD: 2-methylcitrate dehydratase | 2-methylcitrate(3-) -> (Z)-but-2-ene-1,2,3-tricarboxylate + H2O | cytoplasm | 4.2.1.79 | Micrococcus_luteus_NDB3Y10__.RAST.CDS.2394 | -
MICITD: 2-methylisocitrate dehydratase | (Z)-but-2-ene-1,2,3-tricarboxylate + H2O -> (2S,3R)-3-hydroxybutane-1,2,3-tricarboxylate | cytoplasm | 4.2.1.99 | - | -
MCITL2: methylisocitrate lyase | (2S,3R)-3-hydroxybutane-1,2,3-tricarboxylate <-> Pyruvate + Succinate | cytoplasm | 4.1.3.30 | Micrococcus_luteus_NDB3Y10__.RAST.CDS.2395 | -